Organism: Arthrobacter globiformis NBRC 12137. Proteins placed by automatic annotation (unreviewed entries).

Sub-pathway: (S)-malate from isocitrate
Step 2 of 2: malate synthase (EC 2.3.3.9). Genes: aceB (ARGLB_014_00580, H0QHW4), aceB (ARGLB_118_00180, H0QU53)
  glyoxylate + acetyl-CoA + H2O = (S)-malate + CoA + H(+) [RHEA:18181]

Pathway: glyoxylate cycle (carbohydrate metabolism) in Arthrobacter globiformis NBRC 12137.
